A KEGG organism pathway
Organism: Rhodococcus jostii (Prokaryotes > Bacteria > Actinomycetota > Rhodococcus)
Derived from the reference map by orthology, which does not show that the pathway is active here.

Reactions:
  L-Tyrosine => L-Tyrosyl-tRNA(Tyr). ATP + L-Tyrosine + tRNA(Tyr) <=> AMP + Diphosphate + L-Tyrosyl-tRNA(Tyr) (R02918, EC 6.1.1.1). Catalysed by tyrosyl-tRNA synthetase: tyrS (RHA1_ro00942).
  L-Alanine => L-Alanyl-tRNA. ATP + L-Alanine + tRNA(Ala) <=> AMP + Diphosphate + L-Alanyl-tRNA (R03038, EC 6.1.1.7). Catalysed by alanyl-tRNA synthetase: alaS (RHA1_ro07135).
  L-Arginine => L-Arginyl-tRNA(Arg). ATP + L-Arginine + tRNA(Arg) <=> AMP + Diphosphate + L-Arginyl-tRNA(Arg) (R03646, EC 6.1.1.19). Catalysed by arginyl-tRNA synthetase: argS (RHA1_ro01490).
  L-Asparaginyl-tRNA(Asn) => L-Aspartyl-tRNA(Asn). L-Asparaginyl-tRNA(Asn) + L-Glutamate + Orthophosphate + ADP <=> L-Aspartyl-tRNA(Asn) + L-Glutamine + ATP + H2O (R04212, EC 6.3.5.6). Catalysed by aspartyl-tRNA(Asn)/glutamyl-tRNA(Gln) amidotransferase subunit A: gatA (RHA1_ro06474), RHA1_ro04575; aspartyl-tRNA(Asn)/glutamyl-tRNA(Gln) amidotransferase subunit B: RHA1_ro06480; aspartyl-tRNA(Asn)/glutamyl-tRNA(Gln) amidotransferase subunit C: gatC (RHA1_ro06473).
  L-Cysteine => L-Cysteinyl-tRNA(Cys). ATP + L-Cysteine + tRNA(Cys) <=> AMP + Diphosphate + L-Cysteinyl-tRNA(Cys) (R03650, EC 6.1.1.16). Catalysed by cysteinyl-tRNA synthetase: cysS (RHA1_ro04462).
  Glutaminyl-tRNA => L-Glutamyl-tRNA(Gln). Glutaminyl-tRNA + L-Glutamate + Orthophosphate + ADP <=> L-Glutamyl-tRNA(Gln) + L-Glutamine + ATP + H2O (R03905, EC 6.3.5.7). Catalysed by aspartyl-tRNA(Asn)/glutamyl-tRNA(Gln) amidotransferase subunit A: gatA, RHA1_ro04575; aspartyl-tRNA(Asn)/glutamyl-tRNA(Gln) amidotransferase subunit B: RHA1_ro06480; aspartyl-tRNA(Asn)/glutamyl-tRNA(Gln) amidotransferase subunit C: gatC.
  Glycine => Glycyl-tRNA(Gly). ATP + Glycine + tRNA(Gly) <=> AMP + Diphosphate + Glycyl-tRNA(Gly) (R03654, EC 6.1.1.14). Catalysed by glycyl-tRNA synthetase: glyS (RHA1_ro01220).
  L-Histidine => L-Histidyl-tRNA(His). ATP + L-Histidine + tRNA(His) <=> AMP + Diphosphate + L-Histidyl-tRNA(His) (R03655, EC 6.1.1.21). Catalysed by histidyl-tRNA synthetase: hisS (RHA1_ro06904).
  L-Isoleucine => L-Isoleucyl-tRNA(Ile). ATP + L-Isoleucine + tRNA(Ile) <=> AMP + Diphosphate + L-Isoleucyl-tRNA(Ile) (R03656, EC 6.1.1.5). Catalysed by isoleucyl-tRNA synthetase: ileS (RHA1_ro01078).
  L-Leucine => L-Leucyl-tRNA. ATP + L-Leucine + tRNA(Leu) <=> AMP + Diphosphate + L-Leucyl-tRNA (R03657, EC 6.1.1.4). Catalysed by leucyl-tRNA synthetase: leuS (RHA1_ro03622).
  L-Lysine => L-Lysyl-tRNA. ATP + L-Lysine + tRNA(Lys) <=> AMP + Diphosphate + L-Lysyl-tRNA (R03658, EC 6.1.1.6). Catalysed by lysyl-tRNA synthetase, class II: lysS (RHA1_ro04420), lysX (RHA1_ro03733).
  L-Methionine => L-Methionyl-tRNA. ATP + L-Methionine + tRNA(Met) <=> AMP + Diphosphate + L-Methionyl-tRNA (R03659, EC 6.1.1.10). Catalysed by methionyl-tRNA synthetase: metS1 (RHA1_ro05663), metS2 (RHA1_ro08655).
  L-Methionyl-tRNA + 10-Formyltetrahydrofolate <=> Tetrahydrofolate + N-Formylmethionyl-tRNA (R03940, EC 2.1.2.9). Catalysed by methionyl-tRNA formyltransferase: RHA1_ro04712, fmt (RHA1_ro07163).
  L-Phenylalanine => L-Phenylalanyl-tRNA(Phe). ATP + L-Phenylalanine + tRNA(Phe) <=> AMP + Diphosphate + L-Phenylalanyl-tRNA(Phe) (R03660, EC 6.1.1.20). Catalysed by phenylalanyl-tRNA synthetase alpha chain: pheS (RHA1_ro00959); phenylalanyl-tRNA synthetase beta chain: pheT (RHA1_ro00958).
  L-Proline => L-Prolyl-tRNA(Pro). ATP + L-Proline + tRNA(Pro) <=> AMP + Diphosphate + L-Prolyl-tRNA(Pro) (R03661, EC 6.1.1.15). Catalysed by prolyl-tRNA synthetase: proS2 (RHA1_ro06628), proS1 (RHA1_ro03499).
  L-Serine => L-Seryl-tRNA(Ser). ATP + L-Serine + tRNA(Ser) <=> AMP + Diphosphate + L-Seryl-tRNA(Ser) (R03662, EC 6.1.1.11). Catalysed by seryl-tRNA synthetase: serS (RHA1_ro04041).
  L-Threonine => L-Threonyl-tRNA(Thr). ATP + L-Threonine + tRNA(Thr) <=> AMP + Diphosphate + L-Threonyl-tRNA(Thr) (R03663, EC 6.1.1.3). Catalysed by threonyl-tRNA synthetase: thrS (RHA1_ro06878).
  L-Tryptophan => L-Tryptophanyl-tRNA(Trp). ATP + L-Tryptophan + tRNA(Trp) <=> AMP + Diphosphate + L-Tryptophanyl-tRNA(Trp) (R03664, EC 6.1.1.2). Catalysed by tryptophanyl-tRNA synthetase: trpS (RHA1_ro06241).
  L-Valine => L-Valyl-tRNA(Val). ATP + L-Valine + tRNA(Val) <=> AMP + Diphosphate + L-Valyl-tRNA(Val) (R03665, EC 6.1.1.9). Catalysed by valyl-tRNA synthetase: RHA1_ro01318.
  L-Aspartate => L-Aspartyl-tRNA(Asp). tRNA(Asp) + L-Aspartate + ATP <=> L-Aspartyl-tRNA(Asp) + Diphosphate + AMP (R05577, EC 6.1.1.12). Catalysed by aspartyl-tRNA synthetase: aspS (RHA1_ro07129).
  L-Glutamate => L-Glutamyl-tRNA(Glu). tRNA(Glu) + L-Glutamate + ATP <=> L-Glutamyl-tRNA(Glu) + Diphosphate + AMP (R05578, EC 6.1.1.17). Catalysed by glutamyl-tRNA synthetase: gltX2 (RHA1_ro06493), gltX1 (RHA1_ro04178).
  L-Serine => L-Seryl-tRNA(Sec). ATP + L-Serine + tRNA(Sec) <=> AMP + Diphosphate + L-Seryl-tRNA(Sec) (R08218, EC 6.1.1.11). Catalysed by seryl-tRNA synthetase: serS.

Other genes on the map:
  trnA (RHA1_ro06417): tRNA-Ala [K14218]
  trnA (RHA1_ro03683): tRNA-Ala [K14218]
  trnA (RHA1_ro05636): tRNA-Ala [K14218]
  trnR (RHA1_ro04131): tRNA-Arg [K14219]
  trnR (RHA1_ro01399): tRNA-Arg [K14219]
  trnR (RHA1_ro02272): tRNA-Arg [K14219]
  trnR (RHA1_ro01494): tRNA-Arg [K14219]
  trnN (RHA1_ro01212): tRNA-Asn [K14220]
  trnD (RHA1_ro04879): tRNA-Asp [K14221]
  trnC (RHA1_ro06873): tRNA-Cys [K14222]
  trnC (RHA1_ro01535): tRNA-Cys [K14222]
  trnQ (RHA1_ro05725): tRNA-Gln [K14223]
  trnQ (RHA1_ro06494): tRNA-Gln [K14223]
  trnE (RHA1_ro04878): tRNA-Glu [K14224]
  trnE (RHA1_ro06495): tRNA-Glu [K14224]
  trnG (RHA1_ro01375): tRNA-Gly [K14225]
  trnG (RHA1_ro06871): tRNA-Gly [K14225]
  trnG (RHA1_ro06874): tRNA-Gly [K14225]
  trnG (RHA1_ro05339): tRNA-Gly [K14225]
  trnG (RHA1_ro06714): tRNA-Gly [K14225]
  trnH (RHA1_ro01419): tRNA-His [K14226]
  trnI (RHA1_ro03682): tRNA-Ile [K14227]
  trnL (RHA1_ro01429): tRNA-Leu [K14228]
  trnL (RHA1_ro03704): tRNA-Leu [K14228]
  trnL (RHA1_ro00893): tRNA-Leu [K14228]
  trnL (RHA1_ro05781): tRNA-Leu [K14228]
  trnL (RHA1_ro00999): tRNA-Leu [K14228]
  trnK (RHA1_ro01421): tRNA-Lys [K14229]
  trnK (RHA1_ro04876): tRNA-Lys [K14229]
  trnM (RHA1_ro01209): tRNA-Met [K14230]
  trnM (RHA1_ro08241): tRNA-Met [K14230]
  trnM (RHA1_ro09097): tRNA-Met [K14230]
  trnM (RHA1_ro01986): tRNA-Met [K14230]
  trnfM (RHA1_ro02354): tRNA-Met [K14230]
  trnfM (RHA1_ro06392): tRNA-Met [K14230]
  trnF (RHA1_ro04880): tRNA-Phe [K14231]
  trnP (RHA1_ro04312): tRNA-Pro [K14232]
  trnP (RHA1_ro01374): tRNA-Pro [K14232]
  trnP (RHA1_ro00922): tRNA-Pro [K14232]
  trnS (RHA1_ro04156): tRNA-Ser [K14233]
  trnS (RHA1_ro04130): tRNA-Ser [K14233]
  trnS (RHA1_ro04190): tRNA-Ser [K14233]
  trnS (RHA1_ro04120): tRNA-Ser [K14233]
  trnT (RHA1_ro01987): tRNA-Thr [K14234]
  trnT (RHA1_ro04720): tRNA-Thr [K14234]
  trnT (RHA1_ro04355): tRNA-Thr [K14234]
  trnW (RHA1_ro01982): tRNA-Trp [K14235]
  trnY (RHA1_ro01988): tRNA-Tyr [K14236]
  trnV (RHA1_ro06870): tRNA-Val [K14237]
  trnV (RHA1_ro06872): tRNA-Val [K14237]
  trnV (RHA1_ro06875): tRNA-Val [K14237]
  trnV (RHA1_ro01193): tRNA-Val [K14237]

This pathway is Aminoacyl-tRNA biosynthesis - Rhodococcus jostii.
KEGG pathway rha00970
Class: Genetic Information Processing > Translation
